Glycerolipid metabolism - Aeromicrobium duanguangcaii
KEGG pathway adb00561
Organism: Aeromicrobium duanguangcaii (Prokaryotes > Bacteria > Actinomycetota > Aeromicrobium)
The steps and any description are KEGG's general ones. This genome's genes are matched to them by orthology.
Only part of this genome's gene assignments is listed here.
Class: Metabolism > Lipid metabolism

## Reactions
* sn-Glycerol 3-phosphate => Glycerol. sn-Glycerol 3-phosphate + H2O <=> Glycerol + Orthophosphate (R00841, EC 3.1.3.21). Catalysed by glycerol-1-phosphatase: NP095_10015.
* Glycerol => sn-Glycerol 3-phosphate. ATP + Glycerol <=> ADP + sn-Glycerol 3-phosphate (R00847, EC 2.7.1.30). Catalysed by glycerol kinase: glpK (NP095_04215).
* D-Glyceraldehyde <=> D-Glycerate. D-Glyceraldehyde + NAD+ + H2O <=> D-Glycerate + NADH + H+ (R01752, EC 1.2.1.3). Catalysed by aldehyde dehydrogenase (NAD+): NP095_12620.
* D-Glycerate => 2-Phospho-D-glycerate. D-Glycerate + ATP <=> 2-Phospho-D-glycerate + ADP (R08572, EC 2.7.1.165). Catalysed by glycerate 2-kinase: NP095_05795.
* Glycerol <=> D-Glyceraldehyde. Glycerol + NADP+ <=> D-Glyceraldehyde + NADPH + H+ (R01041, EC 1.1.1.2). Catalysed by alcohol dehydrogenase (NADP+): NP095_07245.
